L-lysine biosynthesis via DAP pathway in Ferroglobus placidus DSM 10642

Class: Amino-acid biosynthesis. Proteins placed by automatic annotation (unreviewed entries).

Sub-pathway: (S)-tetrahydrodipicolinate from L-aspartate
Step 1 of 4: aspartate kinase (EC 2.7.2.4). Genes: Ferp_0804 (D3RWV9)
  L-aspartate + ATP = 4-phospho-L-aspartate + ADP [RHEA:23776]
Step 2 of 4: aspartate-semialdehyde dehydrogenase (EC 1.2.1.11). Genes: asd (Ferp_1128, D3RXS4)
  L-aspartate 4-semialdehyde + phosphate + NADP(+) = 4-phospho-L-aspartate + NADPH + H(+) [RHEA:24284]
Step 3 of 4: 4-hydroxy-tetrahydrodipicolinate synthase (EC 4.3.3.7). Genes: dapA (Ferp_1281, D3RY72)
  L-aspartate 4-semialdehyde + pyruvate = (2S,4S)-4-hydroxy-2,3,4,5-tetrahydrodipicolinate + H2O + H(+) [RHEA:34171]
Step 4 of 4: 4-hydroxy-tetrahydrodipicolinate reductase (EC 1.17.1.8). Genes: dapB (Ferp_2029, D3S0A3)
  (S)-2,3,4,5-tetrahydrodipicolinate + NADP(+) + H2O = (2S,4S)-4-hydroxy-2,3,4,5-tetrahydrodipicolinate + NADPH + H(+) [RHEA:35331]
  (S)-2,3,4,5-tetrahydrodipicolinate + NAD(+) + H2O = (2S,4S)-4-hydroxy-2,3,4,5-tetrahydrodipicolinate + NADH + H(+) [RHEA:35323]

Sub-pathway: DL-2,6-diaminopimelate from LL-2,6-diaminopimelate
Step 1 of 1: diaminopimelate epimerase (EC 5.1.1.7). Genes: dapF (Ferp_2093, D3S0G1)
  (2S,6S)-2,6-diaminopimelate = meso-2,6-diaminopimelate [RHEA:15393]

Sub-pathway: L-lysine from DL-2,6-diaminopimelate
Step 1 of 1: diaminopimelate decarboxylase (EC 4.1.1.20). Genes: lysA (Ferp_0808, D3RWW3)
  meso-2,6-diaminopimelate + H(+) = L-lysine + CO2 [RHEA:15101]
